A KEGG organism pathway
Organism: Parabacteroides distasonis (Prokaryotes > Bacteria > Bacteroidota > Parabacteroides)
Genes are placed on KEGG's reference pathway by orthology. The organism may not use every step.

[Reaction sequence 1]
Step 1: Pyruvate => (S)-2-Acetolactate. (S)-2-Acetolactate + CO2 <=> 2 Pyruvate (R00226, EC 2.2.1.6). Catalysed by acetolactate synthase I/II/III large subunit: BDI_2072; acetolactate synthase I/III small subunit: BDI_2071.
Step 2: (S)-2-Acetolactate <=> 3-Hydroxy-3-methyl-2-oxobutanoic acid (R05071, EC 1.1.1.86). Catalysed by ketol-acid reductoisomerase: BDI_2069.
Step 3: 3-Hydroxy-3-methyl-2-oxobutanoic acid <=> (R)-2,3-Dihydroxy-3-methylbutanoate. (R)-2,3-Dihydroxy-3-methylbutanoate + NADP+ <=> 3-Hydroxy-3-methyl-2-oxobutanoic acid + NADPH + H+ (R04440, EC 1.1.1.86). Catalysed by ketol-acid reductoisomerase: BDI_2069.
Alternative to steps 2-3: (S)-2-Acetolactate => (R)-2,3-Dihydroxy-3-methylbutanoate. (R)-2,3-Dihydroxy-3-methylbutanoate + NADP+ <=> (S)-2-Acetolactate + NADPH + H+ (R04439, EC 1.1.1.86). Catalysed by ketol-acid reductoisomerase: BDI_2069.
Step 4: (R)-2,3-Dihydroxy-3-methylbutanoate => 3-Methyl-2-oxobutanoic acid. (R)-2,3-Dihydroxy-3-methylbutanoate <=> 3-Methyl-2-oxobutanoic acid + H2O (R04441, EC 4.2.1.9). Catalysed by dihydroxy-acid dehydratase: BDI_2073, BDI_0172.
Step 5: 3-Methyl-2-oxobutanoic acid => L-Valine. L-Valine + 2-Oxoglutarate <=> 3-Methyl-2-oxobutanoic acid + L-Glutamate (R01214, EC 2.6.1.42). Catalysed by branched-chain amino acid aminotransferase: BDI_1775.
Step 6: New starting compound: 2-Oxobutanoate => (S)-2-Aceto-2-hydroxybutanoate. Pyruvate + 2-Oxobutanoate <=> (S)-2-Aceto-2-hydroxybutanoate + CO2 (R08648, EC 2.2.1.6). Catalysed by acetolactate synthase I/II/III large subunit: BDI_2072; acetolactate synthase I/III small subunit: BDI_2071.
Step 7: (S)-2-Aceto-2-hydroxybutanoate <=> (R)-3-Hydroxy-3-methyl-2-oxopentanoate (R05069, EC 1.1.1.86). Catalysed by ketol-acid reductoisomerase: BDI_2069.
Step 8: (R)-3-Hydroxy-3-methyl-2-oxopentanoate <=> (R)-2,3-Dihydroxy-3-methylpentanoate. (R)-2,3-Dihydroxy-3-methylpentanoate + NADP+ <=> (R)-3-Hydroxy-3-methyl-2-oxopentanoate + NADPH + H+ (R05068, EC 1.1.1.86). Catalysed by ketol-acid reductoisomerase: BDI_2069.
Step 9: (R)-2,3-Dihydroxy-3-methylpentanoate => (S)-3-Methyl-2-oxopentanoic acid. (R)-2,3-Dihydroxy-3-methylpentanoate <=> (S)-3-Methyl-2-oxopentanoic acid + H2O (R05070, EC 4.2.1.9). Catalysed by dihydroxy-acid dehydratase: BDI_2073, BDI_0172.
Step 10: (S)-3-Methyl-2-oxopentanoic acid => L-Isoleucine. L-Isoleucine + 2-Oxoglutarate <=> (S)-3-Methyl-2-oxopentanoic acid + L-Glutamate (R02199, EC 2.6.1.42). Catalysed by branched-chain amino acid aminotransferase: BDI_1775.

[Reaction sequence 2]
Step 1: Pyruvate => (R)-2-Methylmalate. Acetyl-CoA + Pyruvate + H2O <=> (R)-2-Methylmalate + CoA (R07399, EC 2.3.3.21). Catalysed by (R)-citramalate synthase: BDI_2061.
Step 2: (R)-2-Methylmalate => 2-Methylmaleate. (R)-2-Methylmalate <=> 2-Methylmaleate + H2O (R03896, EC 4.2.1.35). Catalysed by 3-isopropylmalate/(R)-2-methylmalate dehydratase large subunit: BDI_2063; 3-isopropylmalate/(R)-2-methylmalate dehydratase small subunit: BDI_2062.
Step 3: 2-Methylmaleate => D-erythro-3-Methylmalate. 2-Methylmaleate + H2O <=> D-erythro-3-Methylmalate (R03898, EC 4.2.1.35). Catalysed by 3-isopropylmalate/(R)-2-methylmalate dehydratase large subunit: BDI_2063; 3-isopropylmalate/(R)-2-methylmalate dehydratase small subunit: BDI_2062.
Step 4: D-erythro-3-Methylmalate => 2-Oxobutanoate. 2-Oxobutanoate + CO2 + NADH + H+ <=> D-erythro-3-Methylmalate + NAD+ (R00994, EC 1.1.1.85). Catalysed by 3-isopropylmalate dehydrogenase: BDI_2059.

[Reaction sequence 3]
Step 1: 3-Methyl-2-oxobutanoic acid + Acetyl-CoA => alpha-Isopropylmalate. alpha-Isopropylmalate + CoA <=> Acetyl-CoA + 3-Methyl-2-oxobutanoic acid + H2O (R01213, EC 2.3.3.13). Catalysed by 2-isopropylmalate synthase: BDI_2064.
Step 2: alpha-Isopropylmalate <=> (2R,3S)-3-Isopropylmalate. alpha-Isopropylmalate <=> 2-Isopropylmaleate + H2O (R03968, EC 4.2.1.33). Catalysed by 3-isopropylmalate/(R)-2-methylmalate dehydratase large subunit: BDI_2063; 3-isopropylmalate/(R)-2-methylmalate dehydratase small subunit: BDI_2062. Then: (2R,3S)-3-Isopropylmalate <=> 2-Isopropylmaleate + H2O (R04001, EC 4.2.1.33). Catalysed by 3-isopropylmalate/(R)-2-methylmalate dehydratase large subunit: BDI_2063; 3-isopropylmalate/(R)-2-methylmalate dehydratase small subunit: BDI_2062.
Step 3: (2R,3S)-3-Isopropylmalate => 4-Methyl-2-oxopentanoate. (2R,3S)-3-Isopropylmalate + NAD+ <=> (2S)-2-Isopropyl-3-oxosuccinate + NADH + H+ (R04426, EC 1.1.1.85). Catalysed by 3-isopropylmalate dehydrogenase: BDI_2059. Then: 4-Methyl-2-oxopentanoate + CO2 <=> (2S)-2-Isopropyl-3-oxosuccinate (R01652). Non-enzymatic.

[Further reactions]
L-Threonine => 2-Oxobutanoate. L-Threonine <=> 2-Oxobutanoate + Ammonia (R00996, EC 4.3.1.19). Catalysed by threonine dehydratase: BDI_1979.
L-Leucine <=> 4-Methyl-2-oxopentanoate. L-Leucine + 2-Oxoglutarate <=> 4-Methyl-2-oxopentanoate + L-Glutamate (R01090, EC 2.6.1.42). Catalysed by branched-chain amino acid aminotransferase: BDI_1775.

This pathway is Valine, leucine and isoleucine biosynthesis - Parabacteroides distasonis.
KEGG pathway pdi00290
Class: Metabolism > Amino acid metabolism

[Modules complete in this genome]
Valine/isoleucine biosynthesis, pyruvate => valine / 2-oxobutanoate => isoleucine (M00019)
Isoleucine biosynthesis, pyruvate => 2-oxobutanoate (M00535)
Isoleucine biosynthesis, threonine => 2-oxobutanoate => isoleucine (M00570)
Leucine biosynthesis, 2-oxoisovalerate => 2-oxoisocaproate (M00432)
